Glyoxylate cycle in Roseibium alexandrii DFL-11

Class: Carbohydrate metabolism. Proteins placed by automatic annotation (unreviewed entries).

Sub-pathway: (S)-malate from isocitrate
Step 2 of 2: malate synthase (EC 2.3.3.9). Genes: glcB (SADFL11_4675, A0A5E8H5K7)
  glyoxylate + acetyl-CoA + H2O = (S)-malate + CoA + H(+) [RHEA:18181]
